A KEGG organism pathway
Organism: Megalobrama amblycephala (Wuchang bream) (Eukaryotes > Animals > Fishes > Cypriniformes)
The steps and any description are KEGG's general ones. This genome's genes are matched to them by orthology.

## Interactions and regulation (reference wiring, genes placed by orthology)
rspo1/rspo2/rspo3 is linked to lgr4/lgr6 (relation type not given).
rspo1/rspo2/rspo3 inhibits 125266292 [RNF43] and znrf3.
znrf3 inhibits fzd2 group (fzd2, fzd3a, fzd3b, fzd4, fzd8a, fzd5, fzd8b, fzd7a, fzd1, fzd7b, fzd10, fzd9b, fzd9a, 125243351 [FZD6], 125278659 [FZD6]).
fzd2 group acts indirectly on dvl1a group (dvl1a, dvl2, dvl3a, dvl1b, 125254118 [DVL]).
dvl1a group inhibits gsk3ba/gsk3bb.
dvl1a group binds csnk2a1 group (csnk2a1, csnk2a2a, csnk2a2b, csnk2a4, csnk2b, zgc:86598).
gsk3ba/gsk3bb binds 125243756 [FRAT2].
gsk3ba/gsk3bb inhibits ctnnb1/125275369 [CTNNB1] by phosphorylation.
125243756 [FRAT2] binds dvl1a group.
ctnnb1/125275369 [CTNNB1] activates tcf7 group (tcf7, tcf7l1a, tcf7l1b, tcf7l2, lef1).
tcf7 group induces expression of myca/mycb, jun/june, fosl1a, ccnd1 group (ccnd1, ccnd2b, ccnd2a, ccndx, ccnd3) and pparda/ppardb.
125266292 [RNF43] inhibits fzd2 group.
porcn/porcnl activates wnt2bb group (wnt2bb, wnt2ba, wnt2, wnt3, wnt3a, wnt4b, wnt4, wnt5b, wnt5a, wnt6b, wnt6a, wnt7ba, wnt7ab, wnt7bb, wnt7aa, wnt8a, wnt8b, wnt9a, wnt9b, wnt10a, wnt10b, wnt11, wnt11f2, wnt16, wnt1, 125259491 [WNT8]).
wnt2bb group activates fzd2 group and lrp6/lrp5.
lrp6/lrp5 binds fzd2 group.
dand5 inhibits wnt2bb group.
notum1a/notum2/125257088 [NOTUM] inhibits wnt2bb group.
serpinf1 inhibits lrp6/lrp5.
sfrp1b group (sfrp1b, sfrp1a, sfrp2, sfrp2l, frzb, sfrp5) inhibits wnt2bb group and fzd2 group.
cxxc4/125260569 [IDAX] inhibits dvl1a group.
prkacab group (prkacab, prkacaa, prkacba, prkacbb) binds psen1.
prkacab group inhibits gsk3ba/gsk3bb.
prkacab group phosphorylates ctnnb1/125275369 [CTNNB1].
psen1 activates ctnnb1/125275369 [CTNNB1].
csnk1a1 binds axin1/axin2 and ctnnb1/125275369 [CTNNB1].
axin1/axin2 binds csnk1e, dvl1a group, gsk3ba/gsk3bb, apc/apc2 and ctnnb1/125275369 [CTNNB1].
apc/apc2 binds ctnnb1/125275369 [CTNNB1] and dvl1a group.
lzts2b/lzts2a inhibits ctnnb1/125275369 [CTNNB1].
map3k7 phosphorylates nlk1/nlk2.
nlk1/nlk2 inhibits tcf7 group by phosphorylation.
chd8 inhibits ctnnb1/125275369 [CTNNB1].
ruvbl1 binds tcf7 group and ctnnb1/125275369 [CTNNB1].
smad4a group (smad4a, smad10b, smad4b, smad10a) activates tcf7 group.
crebbpb group (crebbpb, crebbpa, ep300b, ep300a, 125256000 [EP300]) binds tcf7 group.
wif1 inhibits wnt2bb group.
dkk2/dkk1b/dkk1a inhibits lrp6/lrp5.
sost inhibits lrp6/lrp5.
bambia/bambib activates lrp6/lrp5 and fzd2 group by binding.
bambia/bambib activates dvl1a group.
apcdd1l/125258546 [APCDD1]/125251241 [APCDD1] inhibits wnt2bb group and lrp6/lrp5.
nkd2b/nkd1/125275089 [NKD] activates dvl1a group.
nkd2b/nkd1/125275089 [NKD] inhibits dvl1a group.
dvl1a group acts indirectly on rac1l group (rac1l, rac1a, rac1b, rac2, rac3a, rac3b, 125259154 [RAC1], 125271174 [RAC1], 125252961 [RAC1], 125260328 [RAC1]).
dvl1a group binds vangl1/vangl2/125272290 [VANGL] and prickle1b group (prickle1b, prickle3, prickle2a, prickle1a, prickle2b).
prickle1b group binds vangl1/vangl2/125272290 [VANGL].
rac1l group activates mapk9 group (mapk9, mapk10, mapk8b, mapk8a).
senp2/125249118 [SENP2] inhibits dvl1a group.
tp53/125265599 [TP53] acts indirectly on siah1.
siah1 binds cacybp and ctnnb1/125275369 [CTNNB1].
cacybp binds skp1.
skp1 binds tbl1x/tbl1xr1b/tbl1xr1a.
tbl1x/tbl1xr1b/tbl1xr1a binds apc/apc2.
tbl1x/tbl1xr1b/tbl1xr1a ubiquitinates ctnnb1/125275369 [CTNNB1].
apc/apc2 binds skp1.
fbxw11b/fbxw11a ubiquitinates ctnnb1/125275369 [CTNNB1].
fbxw11b/fbxw11a binds skp1.
skp1 binds cul1b/cul1a.
cul1b/cul1a binds rbx1.
ctnnbip1 inhibits ctnnb1/125275369 [CTNNB1].
mcc inhibits ccar2.
ccar2 inhibits sirt1.
sirt1 inhibits ctnnb1/125275369 [CTNNB1].
sox17 inhibits tcf7 group.
ctbp2l group (ctbp2l, ctbp2a, 125258649 [CTBP], 125258923 [CTBP]) inhibits tcf7 group.
tle2a group (tle2a, tle2b, tle3b, tle3a) inhibits tcf7 group.
ctnnd2a/ctnnd2b inhibits tcf7 group.
rhocb group (rhocb, rhoab, rhoaa, rhoca, rhoac, 125263141 [RHOA]) acts indirectly on mapk9 group.
rhocb group dissociates from daam1b/daam1a/daam2.
rhocb group activates rock2b/rock2a.
daam1b/daam1a/daam2 binds dvl1a group.
wnt11/wnt11f2 activates fzd2 group.
fzd2 group binds gpc4, ror1/ror2 and ryk.
invs binds dvl1a group.
wnt5b/wnt5a activates fzd2 group.
fzd2 group acts indirectly on plcb1l group (plcb1l, plcb4b, plcb3, plcb2, plcb4a, 125269307 [PLCB]).
plcb1l group is linked to camk2a group (camk2a, camk2b2, camk2d2, camk2d1, camk2b1, camk2g1, camk2g2), ppp3ccb group (ppp3ccb, ppp3cb, ppp3ca, ppp3cca, ppp3r1b, ppp3r1a, 125265608 [PPP3C]) and prkcaa group (prkcaa, prkcab, prkcbb, prkcba, prkcg) via Calcium cation.
ppp3ccb group dephosphorylates nfatc1 group (nfatc1, nfatc2a, nfatc3a, nfatc3b, nfatc4, 125273340 [NFATC2]).

## Genes
porcn (125279358): protein-serine O-palmitoleoyltransferase porcupine isoform X1 [K00181; EC 2.3.1.250]
porcnl (125279607): porcupine O-acyltransferase like [K00181; EC 2.3.1.250]
wnt1 (125260827): protein Wnt-1 [K03209]
wnt2bb (125280138): wingless-type MMTV integration site family, member 2Bb isoform X1 [K00182]
wnt2ba (125273522): wingless-type MMTV integration site family, member 2Ba [K00182]
wnt2 (125254485): protein Wnt-2 [K00182]
wnt3 (125255725): proto-oncogene Wnt-3 [K00312]
wnt3a (125261241): protein Wnt-3a [K00312]
wnt4b (125243436): wingless-type MMTV integration site family, member 4b [K00408]
wnt4 (125256913): protein Wnt-4a [K00408]
wnt5b (125244578): protein Wnt-5b isoform X1 [K00444]
wnt5a (125280531): protein Wnt-5a [K00444]
wnt6b (125270047): protein Wnt-6 [K00445]
wnt6a (125274299): protein Wnt-6 isoform X1 [K00445]
wnt7ba (125244704): protein Wnt-7b isoform X1 [K00572]
wnt7ab (125245007): protein Wnt-7a [K00572]
wnt7bb (125247449): protein Wnt-7b isoform X1 [K00572]
wnt7aa (125256438): wingless-type MMTV integration site family, member 7Aa [K00572]
wnt8a (125259290): protein Wnt-8a ORF1 [K00714]
125259491: protein Wnt-8a ORF2 [K00714]
wnt8b (125277011): protein Wnt-8b [K00714]
wnt9a (125264265): protein Wnt-9a [K01064]
wnt9b (125272011): protein Wnt-9b isoform X1 [K01064]
wnt10a (125270048): protein Wnt-10a isoform X1 [K01357]
wnt10b (125260826): protein Wnt-10b [K01357]
wnt11 (125262197): protein Wnt-11 [K01384]
wnt11f2 (125266061): protein Wnt-11 [K01384]
wnt16 (125245774): protein Wnt-16 [K01558]
dand5 (125271883): DAN domain family member 5 [K01645]
notum1a (125243040): palmitoleoyl-protein carboxylesterase notum1a [K19882; EC 3.1.1.98]
notum2 (125274369): carboxylesterase notum2 [K19882; EC 3.1.1.98]
125257088: palmitoleoyl-protein carboxylesterase notum1a-like [K19882; EC 3.1.1.98]
wif1 (125245681): wnt inhibitory factor 1 isoform X1 [K01691]
sost (125255766): sclerostin [K16834]
dkk2 (125271935): dickkopf-related protein 2 [K02165]
dkk1b (125255556): dickkopf-related protein 1b isoform X1 [K02165]
dkk1a (125277234): dickkopf WNT signaling pathway inhibitor 1a [K02165]
serpinf1 (125243021): pigment epithelium-derived factor [K19614]
sfrp1b (125259212): secreted frizzled-related protein 1b [K02166]
sfrp1a (125266511): secreted frizzled-related protein 1a isoform X1 [K02166]
sfrp2 (125272417): secreted frizzled-related protein 2 [K02176]
sfrp2l (125249365): secreted frizzled-related protein 2-like isoform X1 [K02176]
frzb (125270667): secreted frizzled-related protein 3 [K25481]
sfrp5 (125277215): secreted frizzled-related protein 5 [K02222]
rspo1 (125243741): R-spondin-1 isoform X1 [K19471]
rspo2 (125242953): R-spondin-2 [K23097]
rspo3 (125244025): R-spondin-3 [K23098]
lgr4 (125264752): leucine-rich repeat-containing G-protein coupled receptor 4 [K04309]
lgr6 (125259820): LOW QUALITY PROTEIN: leucine-rich repeat-containing G-protein coupled receptor 6 [K08399]
125266292: E3 ubiquitin-protein ligase RNF43 isoform X1 [K15694; EC 2.3.2.27]
znrf3 (125267378): E3 ubiquitin-protein ligase znrf3 isoform X1 [K16273; EC 2.3.2.27]
fzd7a (125270086): frizzled-7a [K02432]
fzd1 (125244027): frizzled-1 [K02432]
fzd7b (125274408): frizzled-7b [K02432]
fzd2 (125276809): frizzled-2 [K02235]
fzd3a (125278239): frizzled-3a isoform X1 [K02329]
fzd3b (125268655): frizzled-3b isoform X1 [K02329]
fzd4 (125248200): frizzled-4 [K02354]
fzd8a (125258150): LOW QUALITY PROTEIN: frizzled-8a [K02375]
fzd5 (125270265): frizzled-5 [K02375]
fzd8b (125250011): frizzled-8b [K02375]
125243351: frizzled-6-like [K02376]
125278659: frizzled-6-like [K02376]
fzd10 (125280132): frizzled-10 [K02842]
fzd9b (125254565): frizzled-9b [K02842]
fzd9a (125267905): frizzled-9 [K02842]
lrp6 (125245406): low-density lipoprotein receptor-related protein 6 [K03068]
lrp5 (125248040): LOW QUALITY PROTEIN: low-density lipoprotein receptor-related protein 5 [K03068]
bambia (125255730): BMP and activin membrane-bound inhibitor (Xenopus laevis) homolog a [K10162]
bambib (125251496): BMP and activin membrane-bound inhibitor homolog (Xenopus laevis) b [K10162]
125258546: LOW QUALITY PROTEIN: protein APCDD1-like [K25812]
apcdd1l (125273556): protein APCDD1-like [K25812]
125251241: protein APCDD1-like [K25812]
csnk1e (125255056): casein kinase I [K08960; EC 2.7.11.1]
ccdc88c (125269380): protein Daple [K25811]
dvl1a (125259642): segment polarity protein dishevelled homolog DVL-1 isoform X1 [K02353]
dvl2 (125265527): segment polarity protein dishevelled homolog DVL-2 isoform X1 [K02353]
125254118: segment polarity protein dishevelled homolog DVL-3 [K02353]
dvl3a (125250656): segment polarity protein dishevelled homolog DVL-3a [K02353]
dvl1b (125256971): segment polarity protein dishevelled homolog DVL-1b isoform X1 [K02353]
125243756: glycogen synthase kinase binding protein [K03096]
csnk2a1 (125243540): casein kinase II subunit alpha [K03097; EC 2.7.11.1]
csnk2a2a (125265817): casein kinase 2, alpha prime polypeptide a [K03097; EC 2.7.11.1]
csnk2a2b (125247387): casein kinase II subunit alpha' isoform X1 [K03097; EC 2.7.11.1]
zgc:86598 (125276146): STKc_CK2_alpha domain-containing protein isoform X1 [K03097; EC 2.7.11.1]
csnk2a4 (125256598): LOW QUALITY PROTEIN: casein kinase II subunit alpha [K03097; EC 2.7.11.1]
csnk2b (125274738): casein kinase II subunit beta [K03115]
nkd2b (125243788): protein naked cuticle homolog 2-like [K03213]
nkd1 (125265061): protein naked cuticle homolog 1 isoform X1 [K03213]
125275089: naked cuticle-like protein 3 isoform X1 [K03213]
cxxc4 (125272404): CXXC-type zinc finger protein 4 [K03344]
125260569: CXXC-type zinc finger protein 4 [K03344]
senp2 (125274358): sentrin-specific protease 2 isoform X1 [K03345; EC 3.4.22.68]
125249118: uncharacterized protein LOC125249118 isoform X1 [K03345; EC 3.4.22.68]
gsk3ba (125269959): glycogen synthase kinase-3 beta isoform X1 [K03083; EC 2.7.11.26]
gsk3bb (125271949): glycogen synthase kinase 3 beta, genome duplicate b [K03083; EC 2.7.11.26]
ctnnb1 (125243273): catenin beta-1 isoform X1 [K02105]
125275369: catenin beta-1-like [K02105]
axin1 (125269928): axin-1 isoform X1 [K02157]
axin2 (125268478): axin-2 [K04385]
apc (125262456): LOW QUALITY PROTEIN: adenomatous polyposis coli protein [K02085]
apc2 (125256485): LOW QUALITY PROTEIN: adenomatous polyposis coli protein 2 [K02085]
csnk1a1 (125258684): casein kinase I isoform X1 [K08957; EC 2.7.11.1]
tcf7 (125253085): transcription factor 7 isoform X1 [K02620]
tcf7l1a (125262345): transcription factor 7-like 1-A isoform X1 [K04490]
tcf7l1b (125280430): transcription factor 7-like 1-B [K04490]
tcf7l2 (125255599): transcription factor 7-like 2 isoform X1 [K04491]
lef1 (125271927): lymphoid enhancer-binding factor 1 isoform X1 [K04492]
lzts2b (125255213): leucine zipper putative tumor suppressor 2 homolog [K26471]
lzts2a (125276607): leucine zipper putative tumor suppressor 2a [K26471]
ctnnbip1 (125260040): beta-catenin-interacting protein 1 [K04493]
cby1 (125255014): protein chibby homolog 1 [K23402]
chd8 (125250073): chromodomain-helicase-DNA-binding protein 8 isoform X1 [K04494; EC 5.6.2.-]
mcc (125266217): colorectal mutant cancer protein isoform X1 [K26734]
ccar2 (125262483): LOW QUALITY PROTEIN: cell cycle and apoptosis regulator protein 2 [K25816]
sirt1 (125276486): NAD-dependent protein deacetylase sirtuin-1 isoform X1 [K11411; EC 2.3.1.286]
sox17 (125265876): transcription factor SOX-17 [K04495]
125258649: C-terminal-binding protein 1 isoform X1 [K04496; EC 1.1.1.428]
125258923: C-terminal-binding protein 1 isoform X1 [K04496; EC 1.1.1.428]
ctbp2l (125255263): LOW QUALITY PROTEIN: C-terminal binding protein 2, like [K04496; EC 1.1.1.428]
ctbp2a (125268651): C-terminal-binding protein 2a isoform X1 [K04496; EC 1.1.1.428]
tle2a (125263819): transducin-like enhancer protein 2a isoform X1 [K04497]
tle2b (125263820): transducin-like enhancer protein 4 isoform X1 [K04497]
tle3b (125264779): transducin-like enhancer protein 3-B isoform X1 [K04497]
tle3a (125253848): transducin-like enhancer protein 3-A isoform X1 [K04497]
ctnnd2a (125258225): LOW QUALITY PROTEIN: catenin delta-2 [K23491]
ctnnd2b (125251139): catenin delta-2b isoform X1 [K23491]
crebbpb (125262381): LOW QUALITY PROTEIN: CREB binding protein b [K04498; EC 2.3.1.48]
crebbpa (125263710): CREB-binding protein isoform X1 [K04498; EC 2.3.1.48]
ep300b (125273590): histone acetyltransferase p300 isoform X1 [K04498; EC 2.3.1.48]
ep300a (125255280): LOW QUALITY PROTEIN: histone acetyltransferase p300 [K04498; EC 2.3.1.48]
125256000: histone acetyltransferase p300-like [K04498; EC 2.3.1.48]
ruvbl1 (125273790): ruvB-like 1 [K04499; EC 5.6.2.4]
smad4a (125262552): mothers against decapentaplegic homolog 4a isoform X1 [K04501]
smad10b (125243586): mothers against decapentaplegic homolog 4 [K04501]
smad4b (125266930): mothers against decapentaplegic homolog 4 [K04501]
smad10a (125275164): LOW QUALITY PROTEIN: mothers against decapentaplegic homolog 4 [K04501]
smad3a (125264790): mothers against decapentaplegic homolog 3a isoform X1 [K23605]
smad3b (125254113): mothers against decapentaplegic homolog 3b [K23605]
map3k7 (125278037): mitogen-activated protein kinase kinase kinase 7 isoform X1 [K04427; EC 2.7.11.25]
nlk1 (125278531): nemo-like kinase, type 1 [K04468; EC 2.7.11.24]
nlk2 (125249494): serine/threonine-protein kinase NLK [K04468; EC 2.7.11.24]
myca (125258151): transcriptional regulator Myc-A [K04377]
mycb (125251860): transcriptional regulator Myc-B [K04377]
jun (125279071): transcription factor AP-1 [K04448]
june (125266201): LOW QUALITY PROTEIN: junE proto-oncogene, AP-1 transcription factor subunit [K04448]
fosl1a (125259068): fos-related antigen 1a isoform X1 [K04502]
ccnd1 (125265759): G1/S-specific cyclin-D1 isoform X1 [K04503]
ccnd2b (125244649): G1/S-specific cyclin-D2b [K10151]
ccnd2a (125246743): G1/S-specific cyclin-D2a [K10151]
ccndx (125276432): cyclin Dx [K10151]
ccnd3 (125263038): G1/S-specific cyclin-D3 [K10152]
ccn4b (125243825): cellular communication network factor 4b isoform X1 [K22471]
ccn4a (125274909): cellular communication network factor 4a isoform X1 [K22471]
pparda (125263067): peroxisome proliferator-activated receptor delta [K04504]
ppardb (125279641): peroxisome proliferator-activated receptor delta b isoform X1 [K04504]
psen1 (125268267): presenilin-1 [K04505; EC 3.4.23.-]
prkacab (125278182): cAMP-dependent protein kinase catalytic subunit alpha [K04345; EC 2.7.11.11]
prkacaa (125255428): protein kinase, cAMP-dependent, catalytic, alpha, genome duplicate a isoform X1 [K04345; EC 2.7.11.11]
prkacba (125256470): protein kinase, cAMP-dependent, catalytic, beta a [K04345; EC 2.7.11.11]
prkacbb (125251891): protein kinase, cAMP-dependent, catalytic, beta b [K04345; EC 2.7.11.11]
125265599: cellular tumor antigen p53-like [K04451]
tp53 (125266618): cellular tumor antigen p53 isoform X1 [K04451]
siah1 (125254701): E3 ubiquitin-protein ligase Siah1 isoform X1 [K04506; EC 2.3.2.27]
cacybp (125251489): calcyclin-binding protein [K04507]
skp1 (125253090): S-phase kinase-associated protein 1 [K03094]
tbl1x (125270847): F-box-like/WD repeat-containing protein TBL1X [K04508]
tbl1xr1b (125250472): F-box-like/WD repeat-containing protein TBL1XR1b [K04508]
tbl1xr1a (125256301): F-box-like/WD repeat-containing protein TBL1XR1a [K04508]
fbxw11b (125259455): F-box and WD repeat domain-containing 11-B isoform X1 [K03362]
fbxw11a (125275627): F-box and WD repeat domain-containing 11-A isoform X1 [K03362]
cul1b (125258299): cullin-1b [K03347]
cul1a (125250170): cullin-1a isoform X1 [K03347]
rbx1 (125273687): E3 ubiquitin-protein ligase RBX1 [K03868; EC 2.3.2.32]
gpc4 (125258862): glypican-4 [K08110]
ror1 (125273975): inactive tyrosine-protein kinase transmembrane receptor ROR1 [K05122; EC 2.7.10.1]
ror2 (125255716): tyrosine-protein kinase transmembrane receptor ROR2 isoform X1 [K05123; EC 2.7.10.1]
ryk (125273898): tyrosine-protein kinase RYK isoform X1 [K05128; EC 2.7.10.1]
vangl1 (125270397): vang-like protein 1 isoform X1 [K04510]
125272290: vang-like protein 1 isoform X1 [K04510]
vangl2 (125265266): LOW QUALITY PROTEIN: vang-like protein 2 [K04510]
prickle1b (125246457): prickle-like protein 1b isoform X1 [K04511]
prickle3 (125280333): prickle planar cell polarity protein 3 isoform X1 [K04511]
prickle2a (125280580): prickle-like protein 2 isoform X1 [K04511]
prickle1a (125246965): prickle-like protein 1a isoform X1 [K04511]
prickle2b (125256166): LOW QUALITY PROTEIN: prickle-like protein 2b [K04511]
invs (125242964): inversin isoform X1 [K19626]
daam1b (125277987): LOW QUALITY PROTEIN: disheveled-associated activator of morphogenesis 1b [K04512]
daam1a (125268454): LOW QUALITY PROTEIN: disheveled-associated activator of morphogenesis 1 [K04512]
daam2 (125269154): disheveled-associated activator of morphogenesis 2 isoform X1 [K04512]
125263141: rho-related GTP-binding protein RhoA-B-like [K04513]
rhocb (125279763): rho-related GTP-binding protein RhoA-D [K04513]
rhoab (125279867): rho-related GTP-binding protein RhoA-B [K04513]
rhoaa (125280712): rho-related GTP-binding protein RhoA-A [K04513]
rhoca (125273530): ras homolog family member Ca [K04513]
rhoac (125260998): rho-related GTP-binding protein RhoA-C [K04513]
rock2b (125278172): rho-associated protein kinase 2b isoform X1 [K17388; EC 2.7.11.39]
rock2a (125277100): LOW QUALITY PROTEIN: rho-associated protein kinase 2 [K17388; EC 2.7.11.39]
125259154: ras-related C3 botulinum toxin substrate 1-like [K04392]
125271174: ras-related C3 botulinum toxin substrate 1-like [K04392]
rac1l (125271298): ras-related C3 botulinum toxin substrate 1 [K04392]
125252961: ras-related C3 botulinum toxin substrate 1-like [K04392]
rac1a (125254945): ras-related C3 botulinum toxin substrate 1 [K04392]
rac1b (125268403): ras-related C3 botulinum toxin substrate 1b [K04392]
125260328: ras-related C3 botulinum toxin substrate 1-like isoform X1 [K04392]
rac2 (125276092): ras-related C3 botulinum toxin substrate 2 [K07860]
rac3a (125271584): ras-related C3 botulinum toxin substrate 3a [K07861]
rac3b (125255025): ras-related C3 botulinum toxin substrate 3b [K07861]
mapk9 (125252240): mitogen-activated protein kinase 9 isoform X1 [K04440; EC 2.7.11.24]
mapk10 (125252441): mitogen-activated protein kinase 10 isoform X1 [K04440; EC 2.7.11.24]
mapk8b (125255077): mitogen-activated protein kinase 8 isoform X1 [K04440; EC 2.7.11.24]
mapk8a (125277047): mitogen-activated protein kinase 8 isoform X1 [K04440; EC 2.7.11.24]
plcb1l (125278656): 1-phosphatidylinositol 4,5-bisphosphate phosphodiesterase beta-1 [K05858; EC 3.1.4.11]
plcb4b (125278657): 1-phosphatidylinositol 4,5-bisphosphate phosphodiesterase beta-4 isoform X1 [K05858; EC 3.1.4.11]
plcb3 (125265626): 1-phosphatidylinositol 4,5-bisphosphate phosphodiesterase beta-3 isoform X1 [K05858; EC 3.1.4.11]
plcb2 (125269274): LOW QUALITY PROTEIN: 1-phosphatidylinositol 4,5-bisphosphate phosphodiesterase beta-2 [K05858; EC 3.1.4.11]
125269307: 1-phosphatidylinositol 4,5-bisphosphate phosphodiesterase beta-1 [K05858; EC 3.1.4.11]
plcb4a (125269308): 1-phosphatidylinositol 4,5-bisphosphate phosphodiesterase beta-4 isoform X1 [K05858; EC 3.1.4.11]
camk2a (125252343): calcium/calmodulin-dependent protein kinase type II subunit alpha isoform X1 [K04515; EC 2.7.11.17]
camk2b2 (125262414): LOW QUALITY PROTEIN: calcium/calmodulin-dependent protein kinase type II subunit gamma [K04515; EC 2.7.11.17]
camk2d2 (125272496): calcium/calmodulin-dependent protein kinase type II delta 2 chain isoform X1 [K04515; EC 2.7.11.17]
camk2d1 (125265885): calcium/calmodulin-dependent protein kinase type II delta 1 chain isoform X1 [K04515; EC 2.7.11.17]
camk2b1 (125266459): calcium/calmodulin-dependent protein kinase (CaM kinase) II beta 1 isoform X1 [K04515; EC 2.7.11.17]
camk2g1 (125255303): calcium/calmodulin-dependent protein kinase (CaM kinase) II gamma 1 isoform X1 [K04515; EC 2.7.11.17]
camk2g2 (125276818): calcium/calmodulin-dependent protein kinase type II subunit gamma isoform X1 [K04515; EC 2.7.11.17]
ppp3ccb (125259177): protein phosphatase 3, catalytic subunit, gamma isozyme, b isoform X1 [K04348; EC 3.1.3.16]
ppp3cb (125259186): serine/threonine-protein phosphatase 2B catalytic subunit beta isoform isoform X1 [K04348; EC 3.1.3.16]
ppp3ca (125252654): serine/threonine-protein phosphatase 2B catalytic subunit alpha isoform isoform X1 [K04348; EC 3.1.3.16]
125265608: serine/threonine-protein phosphatase 2B catalytic subunit alpha isoform isoform X1 [K04348; EC 3.1.3.16]
ppp3cca (125266516): protein phosphatase 3, catalytic subunit, gamma isozyme, a isoform X1 [K04348; EC 3.1.3.16]
ppp3r1b (125271895): calcineurin subunit B type 1b [K06268]
ppp3r1a (125277514): calcineurin subunit B type 1 [K06268]
prkcaa (125274046): protein kinase C, alpha, a isoform X1 [K02677; EC 2.7.11.13]
prkcab (125268438): protein kinase C alpha type isoform X1 [K02677; EC 2.7.11.13]
prkcbb (125271228): protein kinase C beta type isoform X1 [K19662; EC 2.7.11.13]
prkcba (125272719): protein kinase C, beta a isoform X1 [K19662; EC 2.7.11.13]
prkcg (125242974): protein kinase C alpha type [K19663; EC 2.7.11.13]
nfatc1 (125275441): nuclear factor of activated T-cells, cytoplasmic 1 isoform X1 [K04446]
nfatc2a (125259721): nuclear factor of activated T-cells, cytoplasmic 2 isoform X1 [K17332]
125273340: nuclear factor of activated T-cells, cytoplasmic 2 [K17332]
nfatc3a (125264815): LOW QUALITY PROTEIN: nuclear factor of activated T-cells, cytoplasmic 3 [K17333]
nfatc3b (125247411): nuclear factor of activated T-cells, cytoplasmic 3 isoform X1 [K17333]
nfatc4 (125251250): nuclear factor of activated T-cells, cytoplasmic 4 isoform X1 [K17334]

## Compounds on the reference map, across all species
Calcium cation

Name of this pathway: Wnt signaling pathway - Megalobrama amblycephala (Wuchang bream)
KEGG pathway mamb04310
Class: Environmental Information Processing > Signal transduction

Wnt proteins are secreted morphogens that are required for basic developmental processes, such as cell-fate specification, progenitor-cell proliferation and the control of asymmetric cell division, in many different species and organs. There are at least three different Wnt pathways: the canonical pathway, the planar cell polarity (PCP) pathway and the Wnt/Ca2+ pathway. In the canonical Wnt pathway, the major effect of Wnt ligand binding to its receptor is the stabilization of cytoplasmic beta-catenin through inhibition of the bea-catenin degradation complex. Beta-catenin is then free to enter the nucleus and activate Wnt-regulated genes through its interaction with TCF (T-cell factor) family transcription factors and concomitant recruitment of coactivators. Planar cell polarity (PCP) signaling leads to the activation of the small GTPases RHOA (RAS homologue gene-family member A) and RAC1, which activate the stress kinase JNK (Jun N-terminal kinase) and ROCK (RHO-associated coiled-coil-containing protein kinase 1) and leads to remodelling of the cytoskeleton and changes in cell adhesion and motility. WNT-Ca2+ signalling is mediated through G proteins and phospholipases and leads to transient increases in cytoplasmic free calcium that subsequently activate the kinase PKC (protein kinase C) and CAMKII (calcium calmodulin mediated kinase II) and the phosphatase calcineurin.

## Related pathways
MAPK signaling pathway; Cell cycle; p53 signaling pathway; Ubiquitin mediated proteolysis; TGF-beta signaling pathway; Focal adhesion; Adherens junction
